Fatty acid biosynthesis in Thraustotheca clavata

Class: Lipid metabolism. Proteins placed by automatic annotation (unreviewed entries).

Member: very-long-chain (3R)-3-hydroxyacyl-CoA dehydratase (EC 4.2.1.134). Genes: THRCLA_09249 (A0A1V9YY62)
  a very-long-chain (3R)-3-hydroxyacyl-CoA = a very-long-chain (2E)-enoyl-CoA + H2O [RHEA:45812]
